Organism: Candidatus Formimonas warabiya. Proteins placed by automatic annotation (unreviewed entries).

Member: N-acetylglucosaminyldiphosphoundecaprenol N-acetyl-beta-D-mannosaminyltransferase (EC 2.4.1.187). Genes: DCMF_15325 (A0A3G1KUU5)
  UDP-N-acetyl-alpha-D-mannosamine + N-acetyl-alpha-D-glucosaminyl-di-trans,octa-cis-undecaprenyl diphosphate = N-acetyl-beta-D-mannosaminyl-(1->4)-N-acetyl-alpha-D-glucosaminyl di-trans,octa-cis-undecaprenyl diphosphate + UDP + H(+) [RHEA:16053]

Pathway: teichoic acid biosynthesis (cell wall biogenesis) in Candidatus Formimonas warabiya.
